Na+-translocating NADH dehydrogenase in Yersinia enterocolitica sub enterocolitica 8081

Genome GCF_000009345.1 (Gammaproteobacteria); 7 of 7 orthologous groups present.

- NqrA, Na+-transporting NADH:ubiquinone oxidoreductase, subunit NqrA (COG1726; EC 7.2.1.1): YE_RS16130 (WP_011816936.1, 447 aa)
  a ubiquinone + n Na(+)(in) + NADH + H(+) = a ubiquinol + n Na(+)(out) + NAD(+)
- NqrB, Na+-transporting NADH:ubiquinone oxidoreductase, subunit NqrB (COG1805; EC 7.2.1.1): YE_RS16125 (WP_011816935.1, 413 aa)
  a ubiquinone + n Na(+)(in) + NADH + H(+) = a ubiquinol + n Na(+)(out) + NAD(+)
- NqrC, Na+-transporting NADH:ubiquinone oxidoreductase, subunit NqrC (COG2869; EC 7.2.1.1): YE_RS16120 (WP_011816934.1, 266 aa)
  a ubiquinone + n Na(+)(in) + NADH + H(+) = a ubiquinol + n Na(+)(out) + NAD(+)
- NqrD, Na+-transporting NADH:ubiquinone oxidoreductase, subunit NqrD (COG1347; EC 7.2.1.1): YE_RS16115 (WP_005160493.1, 209 aa)
  a ubiquinone + n Na(+)(in) + NADH + H(+) = a ubiquinol + n Na(+)(out) + NAD(+)
- NqrE, Na+-transporting NADH:ubiquinone oxidoreductase, subunit NqrE (COG2209; EC 7.2.1.1): YE_RS16110 (WP_004392325.1, 198 aa)
  a ubiquinone + n Na(+)(in) + NADH + H(+) = a ubiquinol + n Na(+)(out) + NAD(+)
- NqrF, Na+-transporting NADH:ubiquinone oxidoreductase, subunit NqrF (COG2871; EC 7.2.1.1): YE_RS16105 (WP_011816933.1, 407 aa)
  a ubiquinone + n Na(+)(in) + NADH + H(+) = a ubiquinol + n Na(+)(out) + NAD(+)
- NqrM, Na+-NQR maturation protein NqrM (COG2991): YE_RS16095 (WP_005167513.1, 75 aa)
